UDP-alpha-D-xylose biosynthesis in Glareola pratincola

Class: Nucleotide-sugar biosynthesis. Proteins placed by automatic annotation (unreviewed entries).

Sub-pathway: UDP-alpha-D-xylose from UDP-alpha-D-glucuronate
Step 1 of 1: UDP-glucuronate decarboxylase (EC 4.1.1.35). Genes: Uxs1 (GLAPRA_R12807, A0A7L4MEE0)
  UDP-alpha-D-glucuronate + H(+) = UDP-alpha-D-xylose + CO2 [RHEA:23916]
